# Nutrient uptake > nitrogen assimilation > ammonium assimilation > glutamate synthase activities > Fd-dependent glutamate synthase (Fd-GOGAT)

Organism: Zoysia japonica ssp. nagirizaki
Source: MapMan bin assignment (PLAZA 5.0)

Genes assigned to this bin (2):
- Zjn_sc00001.1.g01810.1.am.mkhc
- Zjn_sc00044.1.g03940.1.sm.mkhc

Identifier: 25.1.4.2.1
Parent bin: Nutrient uptake > nitrogen assimilation > ammonium assimilation > glutamate synthase activities
